Pathway: Mismatch repair - Leclercia sp. W17
KEGG pathway lee03430
Organism: Leclercia sp. W17 (Prokaryotes > Bacteria > Enterobacteria > Leclercia)
Projected from a reference pathway through KEGG orthologs, so not all of it need apply to this organism.
Class: Genetic Information Processing > Replication and repair

DNA mismatch repair (MMR) is a highly conserved biological pathway that plays a key role in maintaining genomic stability. MMR corrects DNA mismatches generated during DNA replication, thereby preventing mutations from becoming permanent in dividing cells. MMR also suppresses homologous recombination and was recently shown to play a role in DNA damage signaling. Defects in MMR are associated with genome-wide instability, predisposition to certain types of cancer including HNPCC, resistance to certain chemotherapeutic agents, and abnormalities in meiosis and sterility in mammalian systems. The Escherichia coli MMR pathway has been extensively studied and is well characterized. In E. coli, the mismatch-activated MutS-MutL-ATP complex licenses MutH to incise the nearest unmethylated GATC sequence. UvrD and an exonuclease generate a gap. This gap is filled by pol III and DNA ligase. The GATC sites are then methylated by Dam. Several human MMR proteins have been identified based on their homology to E. coli MMR proteins. These include human homologs of MutS and MutL. Although E. coli MutS and MutL proteins are homodimers, human MutS and MutL homologs are heterodimers. The role of hemimethylated dGATC sites as a signal for strand discrimination is not conserved from E. coli to human. Human MMR is presumed to be nick-directed in vivo, and is thought to discriminate daughter and template strands using a strand-specific nick.

[Genes]
* mutS (DVA44_04910): DNA mismatch repair protein MutS [K03555]
* DVA44_21725: DNA mismatch repair endonuclease MutL [K03572]
* DVA44_04525: DNA mismatch repair endonuclease MutH [K03573]
* DVA44_22705: DNA helicase II [K03657; EC 5.6.2.4]
* DVA44_08070: exodeoxyribonuclease I [K01141; EC 3.1.11.1]
* DVA44_06170: exodeoxyribonuclease VII large subunit [K03601; EC 3.1.11.6]
* DVA44_18700: exodeoxyribonuclease VII small subunit [K03602; EC 3.1.11.6]
* DVA44_09265: exodeoxyribonuclease X [K10857; EC 3.1.11.-]
* DVA44_04255: single-stranded-DNA-specific exonuclease RecJ [K07462; EC 3.1.-.-]
* DVA44_19370: single-stranded DNA-binding protein [K03111]
* DVA44_22285: single-stranded DNA-binding protein SSB1 [K03111]
* DVA44_19715: DNA polymerase III subunit alpha [K02337; EC 2.7.7.7]
* DVA44_00010: DNA polymerase III subunit beta [K02338; EC 2.7.7.7]
* DVA44_18415: DNA polymerase III subunit gamma/tau [K02343; EC 2.7.7.7]
* DVA44_17510: DNA polymerase III subunit delta [K02340; EC 2.7.7.7]
* DVA44_14965: DNA polymerase III subunit delta' [K02341; EC 2.7.7.7]
* DVA44_19555: DNA polymerase III subunit epsilon [K02342; EC 2.7.7.7]
* DVA44_09275: DNA polymerase III subunit theta [K02345; EC 2.7.7.7]
* DVA44_02595: DNA polymerase III subunit chi [K02339; EC 2.7.7.7]
* DVA44_20705: DNA polymerase III subunit psi [K02344; EC 2.7.7.7]
* DVA44_00415: NAD-dependent DNA ligase LigB [K01972; EC 6.5.1.2]
* DVA44_06480: NAD-dependent DNA ligase LigA [K01972; EC 6.5.1.2]
* DVA44_01785: adenine-specific DNA-methyltransferase [K06223; EC 2.1.1.72]
* DVA44_24235: Dam family site-specific DNA-(adenine-N6)-methyltransferase [K06223; EC 2.1.1.72]
